Pathway: Vitamin B6 metabolism - Fusobacterium ulcerans
KEGG pathway ful00750
Organism: Fusobacterium ulcerans (Prokaryotes > Bacteria > Fusobacteriota > Fusobacterium)
The steps and any description are KEGG's general ones. This genome's genes are matched to them by orthology.
Class: Metabolism > Metabolism of cofactors and vitamins

[Reactions]
D-Ribose 5-phosphate + D-Glyceraldehyde 3-phosphate + L-Glutamine => Pyridoxal phosphate. D-Ribose 5-phosphate + D-Glyceraldehyde 3-phosphate + L-Glutamine <=> Pyridoxal phosphate + L-Glutamate + 3 H2O + Orthophosphate (R10089, EC 4.3.3.6). Catalysed by pyridoxal 5'-phosphate synthase pdxS subunit: C4N20_10545; pyridoxal 5'-phosphate synthase pdxT subunit: C4N20_10540.
O-Phospho-4-hydroxy-L-threonine => 4-Hydroxy-L-threonine. O-Phospho-4-hydroxy-L-threonine + H2O <=> 4-Hydroxy-L-threonine + Orthophosphate (R05086, EC 4.2.3.1). Catalysed by threonine synthase: C4N20_14085, C4N20_08245.
Pyridoxal => Pyridoxal phosphate. ATP + Pyridoxal <=> ADP + Pyridoxal phosphate (R00174, EC 2.7.1.35). Catalysed by pyridoxine kinase: C4N20_11070.
Pyridoxine => Pyridoxine phosphate. ATP + Pyridoxine <=> ADP + Pyridoxine phosphate (R01909, EC 2.7.1.35). Catalysed by pyridoxine kinase: C4N20_11070.
Pyridoxamine => Pyridoxamine phosphate. ATP + Pyridoxamine <=> ADP + Pyridoxamine phosphate (R02493, EC 2.7.1.35). Catalysed by pyridoxine kinase: C4N20_11070.

[Modules complete in this genome]
Pyridoxal phosphate biosynthesis, R5P + glyceraldehyde-3P + glutamine => pyridoxal-P (M00916)
